# Terpenoid backbone biosynthesis - Pseudomonas phenolilytica
KEGG pathway pphn00900
Organism: Pseudomonas phenolilytica (Prokaryotes > Bacteria > other Gammaproteobacteria > Pseudomonas)
Projected from a reference pathway through KEGG orthologs, so not all of it need apply to this organism.
Class: Metabolism > Metabolism of terpenoids and polyketides

[C5 isoprenoid biosynthesis, non-mevalonate pathway (module M00096, complete in this genome)]
1) D-Glyceraldehyde 3-phosphate + Pyruvate <=> 1-Deoxy-D-xylulose 5-phosphate. Pyruvate + D-Glyceraldehyde 3-phosphate <=> 1-Deoxy-D-xylulose 5-phosphate + CO2 (R05636, EC 2.2.1.7). Catalysed by 1-deoxy-D-xylulose-5-phosphate synthase: dxs (HU825_02500).
2) 1-Deoxy-D-xylulose 5-phosphate => 2-C-Methyl-D-erythritol 4-phosphate. 2-C-Methyl-D-erythritol 4-phosphate + NADP+ <=> 1-Deoxy-D-xylulose 5-phosphate + NADPH + H+ (R05688, EC 1.1.1.267). Catalysed by 1-deoxy-D-xylulose-5-phosphate reductoisomerase: HU825_12475.
3) 2-C-Methyl-D-erythritol 4-phosphate => 4-(Cytidine 5'-diphospho)-2-C-methyl-D-erythritol. 2-C-Methyl-D-erythritol 4-phosphate + CTP <=> 4-(Cytidine 5'-diphospho)-2-C-methyl-D-erythritol + Diphosphate (R05633, EC 2.7.7.60). Catalysed by 2-C-methyl-D-erythritol 4-phosphate cytidylyltransferase: ispD (HU825_12555).
4) 4-(Cytidine 5'-diphospho)-2-C-methyl-D-erythritol => 2-Phospho-4-(cytidine 5'-diphospho)-2-C-methyl-D-erythritol. 4-(Cytidine 5'-diphospho)-2-C-methyl-D-erythritol + ATP <=> 2-Phospho-4-(cytidine 5'-diphospho)-2-C-methyl-D-erythritol + ADP (R05634, EC 2.7.1.148). Catalysed by 4-diphosphocytidyl-2-C-methyl-D-erythritol kinase: ispE (HU825_01125).
5) 2-Phospho-4-(cytidine 5'-diphospho)-2-C-methyl-D-erythritol => 2-C-Methyl-D-erythritol 2,4-cyclodiphosphate. 2-Phospho-4-(cytidine 5'-diphospho)-2-C-methyl-D-erythritol <=> 2-C-Methyl-D-erythritol 2,4-cyclodiphosphate + CMP (R05637, EC 4.6.1.12). Catalysed by 2-C-methyl-D-erythritol 2,4-cyclodiphosphate synthase: ispF (HU825_12585).
6) 2-C-Methyl-D-erythritol 2,4-cyclodiphosphate => 1-Hydroxy-2-methyl-2-butenyl 4-diphosphate. 2-C-Methyl-D-erythritol 2,4-cyclodiphosphate + 2 Reduced ferredoxin <=> 1-Hydroxy-2-methyl-2-butenyl 4-diphosphate + H2O + 2 Oxidized ferredoxin (R08689, EC 1.17.7.1). Catalysed by (E)-4-hydroxy-3-methylbut-2-enyl-diphosphate synthase: ispG (HU825_11255). Alternatively: 1-Hydroxy-2-methyl-2-butenyl 4-diphosphate + H2O + Oxidized flavodoxin <=> 2-C-Methyl-D-erythritol 2,4-cyclodiphosphate + Reduced flavodoxin (R10859, EC 1.17.7.3). Catalysed by (E)-4-hydroxy-3-methylbut-2-enyl-diphosphate synthase: ispG.
7) 1-Hydroxy-2-methyl-2-butenyl 4-diphosphate => Isopentenyl diphosphate. 1-Hydroxy-2-methyl-2-butenyl 4-diphosphate + 2 Reduced ferredoxin + 2 H+ <=> Isopentenyl diphosphate + 2 Oxidized ferredoxin + H2O (R05884, EC 1.17.7.4). Catalysed by 4-hydroxy-3-methylbut-2-en-1-yl diphosphate reductase: ispH (HU825_08585).
8) Isopentenyl diphosphate <=> Dimethylallyl diphosphate (R01123, EC 5.3.3.2). Catalysed by isopentenyl-diphosphate Delta-isomerase: HU825_03330.

[C10-C20 isoprenoid biosynthesis, bacteria (module M00364, complete in this genome)]
1) Dimethylallyl diphosphate + Isopentenyl diphosphate => Geranyl diphosphate. Dimethylallyl diphosphate + Isopentenyl diphosphate <=> Diphosphate + Geranyl diphosphate (R01658, EC 2.5.1.1). Catalysed by geranylgeranyl diphosphate synthase, type II: HU825_02495.
2) Geranyl diphosphate + Isopentenyl diphosphate => trans,trans-Farnesyl diphosphate. Geranyl diphosphate + Isopentenyl diphosphate <=> Diphosphate + trans,trans-Farnesyl diphosphate (R02003, EC 2.5.1.10). Catalysed by geranylgeranyl diphosphate synthase, type II: HU825_02495.
3) trans,trans-Farnesyl diphosphate + Isopentenyl diphosphate => Geranylgeranyl diphosphate. trans,trans-Farnesyl diphosphate + Isopentenyl diphosphate <=> Diphosphate + Geranylgeranyl diphosphate (R02061, EC 2.5.1.29). Catalysed by geranylgeranyl diphosphate synthase, type II: HU825_02495.

[Further reactions]
* Acetyl-CoA <=> Acetoacetyl-CoA. 2 Acetyl-CoA <=> CoA + Acetoacetyl-CoA (R00238, EC 2.3.1.9). Catalysed by acetyl-CoA C-acetyltransferase: HU825_12935, HU825_14450, HU825_14470, HU825_14780, HU825_01195.
* trans-Anhydromevalonate 5-phosphate => Isopentenyl phosphate. trans-Anhydromevalonate 5-phosphate <=> Isopentenyl phosphate + CO2 (R12895, EC 4.1.1.126). Catalysed by flavin prenyltransferase: HU825_02415.
* 1-Hydroxy-2-methyl-2-butenyl 4-diphosphate => Dimethylallyl diphosphate. Dimethylallyl diphosphate + 2 Oxidized ferredoxin + H2O <=> 1-Hydroxy-2-methyl-2-butenyl 4-diphosphate + 2 Reduced ferredoxin + 2 H+ (R08210, EC 1.17.7.4). Catalysed by 4-hydroxy-3-methylbut-2-en-1-yl diphosphate reductase: ispH.
* trans,trans-Farnesyl diphosphate => di-trans,poly-cis-Undecaprenyl diphosphate. trans,trans-Farnesyl diphosphate + 8 Isopentenyl diphosphate <=> di-trans,poly-cis-Undecaprenyl diphosphate + 8 Diphosphate (R06447, EC 2.5.1.31). Catalysed by undecaprenyl diphosphate synthase: uppS (HU825_12465).
* trans,trans-Farnesyl diphosphate => all-trans-Octaprenyl diphosphate. trans,trans-Farnesyl diphosphate + 5 Isopentenyl diphosphate <=> all-trans-Octaprenyl diphosphate + 5 Diphosphate (R09248, EC 2.5.1.90). Catalysed by octaprenyl-diphosphate synthase: HU825_08525.

[Modules complete in this genome]
* C10-C20 isoprenoid biosynthesis, bacteria (M00364)
* C5 isoprenoid biosynthesis, non-mevalonate pathway (M00096)
